UDP-alpha-D-xylose biosynthesis in Adhaeribacter aerolatus

Class: Nucleotide-sugar biosynthesis. Proteins placed by automatic annotation (unreviewed entries).

Other members. Genes: AAE02nite_09020 (A0A512AU57)
